PlantSEED subsystem: Polyunsaturated fatty acids biosynthesis

Organism: Setaria italica. PlantSEED functional roles with their genes and reactions; genes were assigned by protein similarity to curated Arabidopsis enzymes.

Long-chain-fatty-acid--CoA ligase (EC 6.2.1.3)
  genes: Si000602m, Si006033m, Si000590m, Si026044m, Si009520m, Si026088m, Si021398m, Si029063m, Si026038m, Si009525m
  ATP + CoA + octanoate <=> PPi + AMP + Octanoyl-CoA
  ATP + CoA + Decanoate <=> PPi + AMP + Decanoyl-CoA
  ATP + CoA + Linoleate <=> PPi + AMP + Linoleoyl-CoA
  ATP + CoA + Palmitate <=> PPi + AMP + Palmitoyl-CoA
  ATP + CoA + Myristic acid <=> PPi + AMP + Myristoyl-CoA
  ATP + CoA + ocdca <=> PPi + AMP + strcoa
  ATP + CoA + Oleate <=> PPi + AMP + cis-octadec-9-enoyl-coa
  ATP + CoA + Nervonic acid <=> PPi + AMP + Nervonoyl-CoA
  ATP + CoA + Docosanoate <=> PPi + AMP + Behenoyl-CoA
Omega-6 fatty acid desaturase (EC 1.14.19.-)
  genes: Si013982m, Si008635m, Si017485m
  O2 + Donor-H2 + Oleoyl-groups <=> 2 H2O + Acceptor + Linoleoyl-groups
  1-(9Z-octadecenoyl)-2-(7Z,10Z-hexadecadienoyl)-3-O-beta-D-galactosyl-sn-glycerol <=> 2 H+ + 1-(9Z,12Z-octadecadienoyl)-2-(7Z,10Z-hexadecadienoyl)-3-O-beta-D-galactosyl-sn-glycerol
  1-(9Z,12Z,15Z-octadecatrienoyl)-2-(7Z-hexadecenoyl)-3-O-beta-D-galactosyl-sn-glycerol <=> 2 H+ + 1-(9Z,12Z,15Z-octadecatrienoyl)-2-(7Z,10Z-hexadecadienoyl)-3-O-beta-D-galactosyl-sn-glycerol
  1-(9Z-octadecenoyl)-2-(7Z,10Z,13Z-hexadecatrienoyl)-3-O-beta-D-galactosyl-sn-glycerol <=> 2 H+ + 1-(9Z,12Z-octadecadienoyl)-2-(7Z,10Z,13Z-hexadecatrienoyl)-3-O-beta-D-galactosyl-sn-glycerol
  1-18:1-2-16:0-digalactosyldiacylglycerol <=> 2 H+ + 1-18:2-2-16:0-digalactosyldiacylglycerol
  1-(9Z-octadecenoyl)-2-(7Z-hexadecenoyl)-3-O-beta-D-galactosyl-sn-glycerol, <=> 2 H+ + 1-(9Z,12Z-octadecadienoyl)-2-(7Z-hexadecenoyl)-3-O-beta-D-galactosyl-sn-glycerol
  1-(9Z-octadecenoyl)-2-(7Z-hexadecenoyl)-3-O-beta-D-galactosyl-sn-glycerol, <=> 2 H+ + 1-(9Z-octadecenoyl)-2-(7Z,10Z-hexadecadienoyl)-3-O-beta-D-galactosyl-sn-glycerol
  1-(9Z-octadecenoyl)-2-(3E-hexadecenoyl)-sn-glycero-3-phospho-(1'-sn-glycerol) <=> 2 H+ + 1-(9Z,12Z-octadecadienoyl)-2-(3E-hexadecenoyl)-sn-glycero-3-phospho-(1'-sn-glycerol)
  1-(9Z,12Z-octadecadienoyl)-2-(7Z-hexadecenoyl)-3-O-beta-D-galactosyl-sn-glycerol <=> 2 H+ + 1-(9Z,12Z-octadecadienoyl)-2-(7Z,10Z-hexadecadienoyl)-3-O-beta-D-galactosyl-sn-glycerol
  1-(9Z-octadecenoyl)-2-hexadecanoyl-3-O-beta-D-galactosyl-sn-glycerol <=> 2 H+ + 1-(9Z,12Z-octadecadienoyl)-2-hexadecanoyl-3-O-beta-D-galactosyl-sn-glycerol
  1-18:1-2-16:0-phosphatidylglycerol <=> 2 H+ + 1-(9Z,12Z-octadecadienoyl)-2-hexadecanoyl-sn-glycero-3-phospho-(1'-sn-glycerol)

Class: Fatty acids

MetaCyc pathways covered: linoleate biosynthesis I (plants)